L-valine biosynthesis in Thauera aminoaromatica

Class: Amino-acid biosynthesis. Proteins placed by automatic annotation (unreviewed entries).

Sub-pathway: L-valine from pyruvate
Step 1 of 4: acetolactate synthase (EC 2.2.1.6). Genes: Tmz1t_2773 (C4KAE7), Tmz1t_2774 (C4KAE8), Tmz1t_3075 (C4KB97), Tmz1t_3076 (C4KB98)
  2 pyruvate + H(+) = (2S)-2-acetolactate + CO2 [RHEA:25249]
Step 2 of 4: ketol-acid reductoisomerase (NADP(+)) (EC 1.1.1.86); ketol-acid reductoisomerase [NAD(P)(+)] (EC 1.1.1.383). Genes: ilvC (Tmz1t_2775, C4KAE9)
  (2R)-2,3-dihydroxy-3-methylbutanoate + NADP(+) = (2S)-2-acetolactate + NADPH + H(+) [RHEA:22068]
  (2R,3R)-2,3-dihydroxy-3-methylpentanoate + NADP(+) = (S)-2-ethyl-2-hydroxy-3-oxobutanoate + NADPH + H(+) [RHEA:13493]
Step 3 of 4: dihydroxy-acid dehydratase (EC 4.2.1.9). Genes: ilvD (Tmz1t_3508, C4KDD6)
  (2R,3R)-2,3-dihydroxy-3-methylpentanoate = (S)-3-methyl-2-oxopentanoate + H2O [RHEA:27694]
  (2R)-2,3-dihydroxy-3-methylbutanoate = 3-methyl-2-oxobutanoate + H2O [RHEA:24809]
Step 4 of 4: branched-chain-amino-acid transaminase (EC 2.6.1.42). Genes: ilvE (Tmz1t_1209, C4ZKC0)
  L-isoleucine + 2-oxoglutarate = (S)-3-methyl-2-oxopentanoate + L-glutamate [RHEA:24801]
  L-leucine + 2-oxoglutarate = 4-methyl-2-oxopentanoate + L-glutamate [RHEA:18321]
  L-valine + 2-oxoglutarate = 3-methyl-2-oxobutanoate + L-glutamate [RHEA:24813]
